A KEGG organism pathway
Organism: Oxynema aestuarii (Prokaryotes > Bacteria > Cyanobacteriota > Oxynema)
Genes are placed on KEGG's reference pathway by orthology. The organism may not use every step.

Reaction sequence 1
1) 5-Phospho-alpha-D-ribose 1-diphosphate + L-Glutamine => 5-Phosphoribosylamine. 5-Phosphoribosylamine + Diphosphate + L-Glutamate <=> L-Glutamine + 5-Phospho-alpha-D-ribose 1-diphosphate + H2O (R01072, EC 2.4.2.14). Catalysed by amidophosphoribosyltransferase: HCG48_15955.
2) 5-Phosphoribosylamine => 5'-Phosphoribosylglycinamide. ATP + 5-Phosphoribosylamine + Glycine <=> ADP + Orthophosphate + 5'-Phosphoribosylglycinamide (R04144, EC 6.3.4.13). Catalysed by phosphoribosylamine---glycine ligase: purD (HCG48_18635).
3) 5'-Phosphoribosylglycinamide => 5'-Phosphoribosyl-N-formylglycinamide. 10-Formyltetrahydrofolate + 5'-Phosphoribosylglycinamide <=> Tetrahydrofolate + 5'-Phosphoribosyl-N-formylglycinamide (R04325, EC 2.1.2.2). Catalysed by phosphoribosylglycinamide formyltransferase 1: HCG48_13385. Alternatively: Formate + ATP + 5'-Phosphoribosylglycinamide <=> ADP + Orthophosphate + 5'-Phosphoribosyl-N-formylglycinamide (R06974, EC 6.3.1.21). Catalysed by phosphoribosylglycinamide formyltransferase 2: purT (HCG48_12850).
4) 5'-Phosphoribosyl-N-formylglycinamide => 2-(Formamido)-N1-(5'-phosphoribosyl)acetamidine. ATP + 5'-Phosphoribosyl-N-formylglycinamide + L-Glutamine + H2O <=> ADP + Orthophosphate + 2-(Formamido)-N1-(5'-phosphoribosyl)acetamidine + L-Glutamate (R04463, EC 6.3.5.3). Catalysed by phosphoribosylformylglycinamidine synthase subunit PurS: purS (HCG48_17565); phosphoribosylformylglycinamidine synthase subunit PurQ / glutaminase: purQ (HCG48_17560); phosphoribosylformylglycinamidine synthase subunit PurL: purL (HCG48_15950).
5) 2-(Formamido)-N1-(5'-phosphoribosyl)acetamidine => Aminoimidazole ribotide. ATP + 2-(Formamido)-N1-(5'-phosphoribosyl)acetamidine <=> ADP + Orthophosphate + Aminoimidazole ribotide (R04208, EC 6.3.3.1). Catalysed by phosphoribosylformylglycinamidine cyclo-ligase: HCG48_19995.
6) Aminoimidazole ribotide => 5-Carboxyamino-1-(5-phospho-D-ribosyl)imidazole. ATP + Aminoimidazole ribotide + HCO3- <=> ADP + Orthophosphate + 5-Carboxyamino-1-(5-phospho-D-ribosyl)imidazole (R07404, EC 6.3.4.18). Catalysed by 5-(carboxyamino)imidazole ribonucleotide synthase: HCG48_12965.
7) 5-Carboxyamino-1-(5-phospho-D-ribosyl)imidazole <=> 1-(5-Phospho-D-ribosyl)-5-amino-4-imidazolecarboxylate (R07405, EC 5.4.99.18). Catalysed by 5-(carboxyamino)imidazole ribonucleotide mutase: purE (HCG48_20005).
8) 1-(5-Phospho-D-ribosyl)-5-amino-4-imidazolecarboxylate <=> 1-(5'-Phosphoribosyl)-5-amino-4-(N-succinocarboxamide)-imidazole. ATP + 1-(5-Phospho-D-ribosyl)-5-amino-4-imidazolecarboxylate + L-Aspartate <=> ADP + Orthophosphate + 1-(5'-Phosphoribosyl)-5-amino-4-(N-succinocarboxamide)-imidazole (R04591, EC 6.3.2.6). Catalysed by phosphoribosylaminoimidazole-succinocarboxamide synthase: HCG48_23815.
9) 1-(5'-Phosphoribosyl)-5-amino-4-(N-succinocarboxamide)-imidazole <=> 1-(5'-Phosphoribosyl)-5-amino-4-imidazolecarboxamide. 1-(5'-Phosphoribosyl)-5-amino-4-(N-succinocarboxamide)-imidazole <=> Fumarate + 1-(5'-Phosphoribosyl)-5-amino-4-imidazolecarboxamide (R04559, EC 4.3.2.2). Catalysed by adenylosuccinate lyase: HCG48_05215.
10) 1-(5'-Phosphoribosyl)-5-amino-4-imidazolecarboxamide => 1-(5'-Phosphoribosyl)-5-formamido-4-imidazolecarboxamide. 10-Formyltetrahydrofolate + 1-(5'-Phosphoribosyl)-5-amino-4-imidazolecarboxamide <=> Tetrahydrofolate + 1-(5'-Phosphoribosyl)-5-formamido-4-imidazolecarboxamide (R04560, EC 2.1.2.3). Catalysed by phosphoribosylaminoimidazolecarboxamide formyltransferase / IMP cyclohydrolase: purH (HCG48_08315).
11) 1-(5'-Phosphoribosyl)-5-formamido-4-imidazolecarboxamide <=> IMP. IMP + H2O <=> 1-(5'-Phosphoribosyl)-5-formamido-4-imidazolecarboxamide (R01127, EC 3.5.4.10). Catalysed by phosphoribosylaminoimidazolecarboxamide formyltransferase / IMP cyclohydrolase: purH.

Reaction sequence 2
1) IMP => Xanthosine 5'-phosphate. IMP + NAD+ + H2O <=> Xanthosine 5'-phosphate + NADH + H+ (R01130, EC 1.1.1.205). Catalysed by IMP dehydrogenase: HCG48_03570.
2) Xanthosine 5'-phosphate => GMP. ATP + Xanthosine 5'-phosphate + Ammonia <=> AMP + Diphosphate + GMP (R01230, EC 6.3.5.2). Catalysed by GMP synthase (glutamine-hydrolysing): guaA (HCG48_11625). Alternatively: ATP + Xanthosine 5'-phosphate + L-Glutamine + H2O <=> AMP + Diphosphate + GMP + L-Glutamate (R01231, EC 6.3.5.2). Catalysed by GMP synthase (glutamine-hydrolysing): guaA.
3) GMP <=> GDP. ATP + GMP <=> ADP + GDP (R00332, EC 2.7.4.8). Catalysed by guanylate kinase: gmk (HCG48_24705).
4) GDP <=> GTP. ATP + GDP <=> ADP + GTP (R00330, EC 2.7.4.6). Catalysed by nucleoside-diphosphate kinase: ndk (HCG48_10245).

Reaction sequence 3
1) IMP => N6-(1,2-Dicarboxyethyl)-AMP. GTP + IMP + L-Aspartate <=> GDP + Orthophosphate + N6-(1,2-Dicarboxyethyl)-AMP (R01135, EC 6.3.4.4). Catalysed by adenylosuccinate synthase: HCG48_06830.
2) N6-(1,2-Dicarboxyethyl)-AMP => AMP. N6-(1,2-Dicarboxyethyl)-AMP <=> Fumarate + AMP (R01083, EC 4.3.2.2). Catalysed by adenylosuccinate lyase: HCG48_05215.
3) AMP <=> ADP. ATP + AMP <=> 2 ADP (R00127, EC 2.7.4.3). Catalysed by adenylate kinase: HCG48_06005, HCG48_17825.
4) ADP <=> ATP. ATP + NDP <=> ADP + Nucleoside triphosphate (R00331, EC 2.7.4.6). Catalysed by nucleoside-diphosphate kinase: ndk.

Reaction sequence 4 (genes listed for only part of it)
1) AMP => IMP. Reaction R00181. No gene is listed for this step.
2) IMP => Inosine. IMP + H2O <=> Inosine + Orthophosphate (R01126, EC 3.1.3.5, 3.1.3.-). Catalysed by 5'/3'-nucleotidase: surE (HCG48_00975), surE (HCG48_01780); GMP/IMP 5'-nucleotidase: HCG48_14815.
3) From the substrate of step 1: AMP => Adenosine. AMP + H2O <=> Adenosine + Orthophosphate (R00183, EC 3.1.3.5). Catalysed by 5'/3'-nucleotidase: surE.
4) Adenosine => Inosine. Adenosine + H2O <=> Inosine + Ammonia (R01560, EC 3.5.4.4). Catalysed by adenosine deaminase: HCG48_06835; purine-nucleoside/S-methyl-5'-thioadenosine phosphorylase / adenosine deaminase: pgeF (HCG48_16065).
5) Inosine <=> Hypoxanthine. Inosine + Orthophosphate <=> Hypoxanthine + alpha-D-Ribose 1-phosphate (R01863, EC 2.4.2.1). Catalysed by purine-nucleoside/S-methyl-5'-thioadenosine phosphorylase / adenosine deaminase: pgeF.
6) Hypoxanthine => Xanthine. Reaction R01768 or R01769. No gene is listed for this step.
7) Xanthine => Urate. Reaction R02103 or R02107. No gene is listed for this step.

Reaction sequence 5 (genes listed for only part of it)
1) GMP => Guanosine. GMP + H2O <=> Guanosine + Orthophosphate (R01227, EC 3.1.3.5, 3.1.3.-). Catalysed by 5'/3'-nucleotidase: surE; GMP/IMP 5'-nucleotidase: HCG48_14815.
2) Guanosine <=> Guanine. Guanosine + Orthophosphate <=> Guanine + alpha-D-Ribose 1-phosphate (R02147, EC 2.4.2.1). Catalysed by purine-nucleoside/S-methyl-5'-thioadenosine phosphorylase / adenosine deaminase: pgeF.
3) Guanine => Xanthine. Reaction R01676. No gene is listed for this step.
4) Xanthine => Urate. Reaction R02103 or R02107. No gene is listed for this step.

Further reactions
* D-Ribose 5-phosphate => 5-Phospho-alpha-D-ribose 1-diphosphate. ATP + D-Ribose 5-phosphate <=> AMP + 5-Phospho-alpha-D-ribose 1-diphosphate (R01049, EC 2.7.6.1). Catalysed by ribose-phosphate pyrophosphokinase: HCG48_04160.
* 1-(5'-Phosphoribosyl)-5-amino-4-imidazolecarboxamide <=> 5-Amino-4-imidazolecarboxyamide. 1-(5'-Phosphoribosyl)-5-amino-4-imidazolecarboxamide + Diphosphate <=> 5-Amino-4-imidazolecarboxyamide + 5-Phospho-alpha-D-ribose 1-diphosphate (R04378, EC 2.4.2.7). Catalysed by adenine phosphoribosyltransferase: HCG48_23890.
* Adenine => Hypoxanthine. Adenine + H2O <=> Hypoxanthine + Ammonia (R01244, EC 3.5.4.2). Catalysed by adenine deaminase: HCG48_09515.
* dAMP <=> dADP. ATP + dAMP <=> ADP + dADP (R01547, EC 2.7.4.3). Catalysed by adenylate kinase: HCG48_06005, HCG48_17825.
* dADP <=> dATP. ATP + dADP <=> ADP + dATP (R01137, EC 2.7.4.6). Catalysed by nucleoside-diphosphate kinase: ndk.
* dAMP <=> Deoxyadenosine. dAMP + H2O <=> Deoxyadenosine + Orthophosphate (R02088, EC 3.1.3.5). Catalysed by 5'/3'-nucleotidase: surE.
* Deoxyadenosine => Deoxyinosine. Deoxyadenosine + H2O <=> Deoxyinosine + Ammonia (R02556, EC 3.5.4.4). Catalysed by adenosine deaminase: HCG48_06835.
* AMP <=> Adenine. AMP + Diphosphate <=> Adenine + 5-Phospho-alpha-D-ribose 1-diphosphate (R00190, EC 2.4.2.7). Catalysed by adenine phosphoribosyltransferase: HCG48_23890.
* Adenosine <=> Adenine. Adenosine + Orthophosphate <=> Adenine + alpha-D-Ribose 1-phosphate (R01561, EC 2.4.2.1). Catalysed by purine-nucleoside/S-methyl-5'-thioadenosine phosphorylase / adenosine deaminase: pgeF.
* Xanthosine 5'-phosphate => Xanthosine. Xanthosine 5'-phosphate + H2O <=> Xanthosine + Orthophosphate (R02719, EC 3.1.3.5). Catalysed by 5'/3'-nucleotidase: surE.
* Urea => HCO3- + Ammonia. Urea + 2 H2O <=> HCO3- + 2 Ammonia (R13420, EC 3.5.1.5). Catalysed by urease subunit alpha: ureC (HCG48_12465); urease subunit beta: HCG48_12545; urease subunit gamma: HCG48_12550.
* ADP => P1,P4-Bis(5'-adenosyl)tetraphosphate. ADP + ATP <=> Orthophosphate + P1,P4-Bis(5'-adenosyl)tetraphosphate (R00126, EC 2.7.7.53). Catalysed by sulfate adenylyltransferase (ADP) / ATP adenylyltransferase: HCG48_24580.
* P1,P4-Bis(5'-adenosyl)tetraphosphate => ATP. P1,P4-Bis(5'-adenosyl)tetraphosphate + H2O <=> ATP + AMP (R00184, EC 3.6.1.17). Catalysed by bis(5'-nucleosidyl)-tetraphosphatase: HCG48_09920.
* ATP => 3',5'-Cyclic AMP. ATP <=> 3',5'-Cyclic AMP + Diphosphate (R00089, EC 4.6.1.1). Catalysed by adenylate cyclase: HCG48_00460, HCG48_01540, HCG48_05265, HCG48_07820, HCG48_07935, HCG48_09405, HCG48_11280, HCG48_12630, HCG48_13950, HCG48_14305, HCG48_15465, HCG48_15505, HCG48_17180, HCG48_18380, HCG48_19585, HCG48_21515, HCG48_21540, HCG48_21545, HCG48_23370, HCG48_23830, HCG48_24790, HCG48_24865, HCG48_24915.
* 3',5'-Cyclic AMP => AMP. 3',5'-Cyclic AMP + H2O <=> AMP (R00191, EC 3.1.4.53). Catalysed by 3',5'-cyclic-AMP phosphodiesterase: cpdA (HCG48_04410).
* ATP => dATP. dATP + Thioredoxin disulfide + H2O <=> ATP + Thioredoxin (R02014, EC 1.17.4.2). Catalysed by ribonucleotide reductase, class II: HCG48_04430.
* dGDP <=> dGTP. ATP + dGDP <=> ADP + dGTP (R01857, EC 2.7.4.6). Catalysed by nucleoside-diphosphate kinase: ndk.
* dGTP => dGMP. dGTP + H2O <=> dGMP + Diphosphate (R01855, EC 3.6.1.-). Catalysed by XTP/dITP diphosphohydrolase: rdgB (HCG48_05425).
* dGMP <=> Deoxyguanosine. dGMP + H2O <=> Deoxyguanosine + Orthophosphate (R01968, EC 3.1.3.5). Catalysed by 5'/3'-nucleotidase: surE.
* dGMP <=> dGDP. ATP + dGMP <=> ADP + dGDP (R02090, EC 2.7.4.8). Catalysed by guanylate kinase: gmk.
* N6-Succino-2-amino-2'-deoxyadenylate => dZMP. N6-Succino-2-amino-2'-deoxyadenylate <=> dZMP + Fumarate (R12851, EC 4.3.2.2). Catalysed by adenylosuccinate lyase: HCG48_05215.
* dZMP => dZDP. dZMP + ATP <=> dZDP + ADP (R12852, EC 2.7.4.8). Catalysed by guanylate kinase: gmk.
* dZDP => dZTP. dZDP + ATP <=> dZTP + ADP (R12853, EC 2.7.4.6). Catalysed by nucleoside-diphosphate kinase: ndk.
* GTP => Guanosine 3'-diphosphate 5'-triphosphate. ATP + GTP <=> AMP + Guanosine 3'-diphosphate 5'-triphosphate (R00429, EC 2.7.6.5). Catalysed by GTP diphosphokinase / guanosine-3',5'-bis(diphosphate) 3'-diphosphatase: HCG48_04200.
* Guanosine 3'-diphosphate 5'-triphosphate <=> Guanosine 3',5'-bis(diphosphate). Guanosine 3'-diphosphate 5'-triphosphate + H2O <=> Guanosine 3',5'-bis(diphosphate) + Orthophosphate (R03409, EC 3.6.1.11, 3.6.1.40). Catalysed by exopolyphosphatase / guanosine-5'-triphosphate,3'-diphosphate pyrophosphatase: HCG48_15740.
* Guanosine 3',5'-bis(diphosphate) <=> GDP. Guanosine 3',5'-bis(diphosphate) + H2O <=> GDP + Diphosphate (R00336, EC 3.1.7.2). Catalysed by GTP diphosphokinase / guanosine-3',5'-bis(diphosphate) 3'-diphosphatase: HCG48_04200.
* GTP => 3',5'-Cyclic GMP. GTP <=> 3',5'-Cyclic GMP + Diphosphate (R00434, EC 4.6.1.1). Catalysed by adenylate cyclase: HCG48_00460, HCG48_01540, HCG48_05265, HCG48_07820, HCG48_07935, HCG48_09405, HCG48_11280, HCG48_12630, HCG48_13950, HCG48_14305, HCG48_15465, HCG48_15505, HCG48_17180, HCG48_18380, HCG48_19585, HCG48_21515, HCG48_21540, HCG48_21545, HCG48_23370, HCG48_23830, HCG48_24790, HCG48_24865, HCG48_24915.
* GTP => P1,P4-Bis(5'-guanosyl) tetraphosphate. P1,P4-Bis(5'-guanosyl) tetraphosphate + H2O <=> GTP + GMP (R01232, EC 3.6.1.17). Catalysed by bis(5'-nucleosidyl)-tetraphosphatase: HCG48_09920.
* GTP => dGTP. dGTP + Thioredoxin disulfide + H2O <=> GTP + Thioredoxin (R02020, EC 1.17.4.2). Catalysed by ribonucleotide reductase, class II: HCG48_04430.
* IDP <=> ITP. ATP + IDP <=> ADP + ITP (R00722, EC 2.7.4.6). Catalysed by nucleoside-diphosphate kinase: ndk.
* ITP => IMP. ITP + H2O <=> IMP + Diphosphate (R00720, EC 3.6.1.66). Catalysed by XTP/dITP diphosphohydrolase: rdgB.
* ADP-ribose => D-Ribose 5-phosphate. ADP-ribose + H2O <=> AMP + D-Ribose 5-phosphate (R01054, EC 3.6.1.13, 3.6.1.-). Catalysed by ADP-ribose diphosphatase: HCG48_11770, HCG48_17365.
* P1,P4-Bis(5'-xanthosyl) tetraphosphate => XTP. P1,P4-Bis(5'-xanthosyl) tetraphosphate + H2O <=> XTP + Xanthosine 5'-phosphate (R02805, EC 3.6.1.17). Catalysed by bis(5'-nucleosidyl)-tetraphosphatase: HCG48_09920.
* XTP => Xanthosine 5'-phosphate. XTP + H2O <=> Xanthosine 5'-phosphate + Diphosphate (R02720, EC 3.6.1.66). Catalysed by XTP/dITP diphosphohydrolase: rdgB.
* dIDP <=> dITP. ATP + dIDP <=> ADP + dITP (R03530, EC 2.7.4.6). Catalysed by nucleoside-diphosphate kinase: ndk.
* dITP => 2'-Deoxyinosine 5'-phosphate. dITP + H2O <=> 2'-Deoxyinosine 5'-phosphate + Diphosphate (R03531, EC 3.6.1.66). Catalysed by XTP/dITP diphosphohydrolase: rdgB.
* 3'-AMP => Adenosine. 3'-AMP + H2O <=> Adenosine + Orthophosphate (R01562, EC 3.1.3.6). Catalysed by 5'/3'-nucleotidase: surE.
* Guanosine 3'-phosphate => Guanosine. Guanosine 3'-phosphate + H2O <=> Guanosine + Orthophosphate (R02148, EC 3.1.3.6). Catalysed by 5'/3'-nucleotidase: surE.
* Sulfate => Adenylyl sulfate. ATP + Sulfate <=> Diphosphate + Adenylyl sulfate (R00529, EC 2.7.7.4). Catalysed by sulfate adenylyltransferase: sat (HCG48_09145).
* Adenylyl sulfate => 3'-Phosphoadenylyl sulfate. ATP + Adenylyl sulfate <=> ADP + 3'-Phosphoadenylyl sulfate (R00509, EC 2.7.1.25). Catalysed by adenylylsulfate kinase: cysC (HCG48_09130).
* Adenylyl sulfate => P1,P4-Bis(5'-adenosyl)tetraphosphate. Adenylyl sulfate + ATP <=> Sulfate + P1,P4-Bis(5'-adenosyl)tetraphosphate (R01618, EC 2.7.7.53). Catalysed by sulfate adenylyltransferase (ADP) / ATP adenylyltransferase: HCG48_24580.

Compounds on the reference map, across all species
ATP; ADP; CO2; Ammonia; AMP; GDP; Glycine; DNA; GTP; RNA; Glyoxylate; 3'-Phosphoadenylyl sulfate; Adenosine 3',5'-bisphosphate; Sulfate; L-Glutamine; ITP; Urea; IDP; D-Ribose 5-phosphate; 5-Phospho-alpha-D-ribose 1-diphosphate; IMP; dATP; GMP; Adenine; Carbamoyl phosphate; dADP; Oxalate; Adenosine; Adenylyl sulfate; Guanine; Hypoxanthine; dGTP; HCO3-; Inosine; ADP-ribose; Deoxyguanosine; dAMP; dGDP; dGMP; Urate; Xanthine; Guanosine; Allantoate; Deoxyadenosine; 3',5'-Cyclic AMP; (S)-Ureidoglycolate; alpha-D-Ribose 1-phosphate; Xanthosine 5'-phosphate; XTP; Oxalureate; 3',5'-Cyclic GMP; Guanosine 3',5'-bis(diphosphate); P1,P4-Bis(5'-adenosyl)tetraphosphate; P1,P4-Bis(5'-guanosyl) tetraphosphate; dIDP; dITP; 3'-AMP; Oxamate; Xanthosine; (S)-Ureidoglycine; (R)(-)-Allantoin; (S)-Allantoin; 2',3'-Cyclic AMP; N-Formiminoglycine; 5-Phosphoribosylamine; Aminoimidazole ribotide; Adenosine tetraphosphate; Inosine 5'-tetraphosphate; N6-(1,2-Dicarboxyethyl)-AMP; 5'-Phosphoribosylglycinamide; 5-Amino-4-imidazolecarboxyamide; 5'-Phosphoribosyl-N-formylglycinamide; P1,P4-Bis(5'-xanthosyl) tetraphosphate; Guanosine 3'-diphosphate 5'-triphosphate; 2-(Formamido)-N1-(5'-phosphoribosyl)acetamidine; 1-(5'-Phosphoribosyl)-5-amino-4-imidazolecarboxamide; 1-(5'-Phosphoribosyl)-5-formamido-4-imidazolecarboxamide; 1-(5-Phospho-D-ribosyl)-5-amino-4-imidazolecarboxylate; 1-(5'-Phosphoribosyl)-5-amino-4-(N-succinocarboxamide)-imidazole; 5-Aminoimidazole; Deoxyinosine; Urate-3-ribonucleoside; 5-Ureido-4-imidazole carboxylate; 5-Amino-4-imidazole carboxylate; Acetyl adenylate; Guanosine 3'-phosphate; 2',3'-Cyclic GMP; Imidazolone; 2'-Deoxyinosine 5'-phosphate; P1,P3-Bis(5'-adenosyl) triphosphate; 5'-Benzoylphosphoadenosine; 5'-Butyrylphosphoinosine; 5-Hydroxyisourate; 5-Hydroxy-2-oxo-4-ureido-2,5-dihydro-1H-imidazole-5-carboxylate; 5-Carboxyamino-1-(5-phospho-D-ribosyl)imidazole; N6-Succino-2-amino-2'-deoxyadenylate; dZMP; dZDP; dZTP; 8-Hydroxyadenine; 2,8-Dihydroxyadenine

The pathway described above: Purine metabolism - Oxynema aestuarii
KEGG pathway oxy00230
Class: Metabolism > Nucleotide metabolism

Modules complete in this genome
* De novo purine biosynthesis, PRPP + glutamine => IMP (M00048)
* Adenine ribonucleotide biosynthesis, IMP => ADP,ATP (M00049)
* Guanine ribonucleotide biosynthesis, IMP => GDP,GTP (M00050)
* PRPP biosynthesis, ribose-5P => PRPP (M00005)

Related pathways
* Pentose phosphate pathway; Arginine biosynthesis; Alanine, aspartate and glutamate metabolism; Glycine, serine and threonine metabolism; Histidine metabolism; Glyoxylate and dicarboxylate metabolism; Thiamine metabolism; Riboflavin metabolism; Folate biosynthesis
